S-adenosyl-L-methionine biosynthesis in Tepiditoga spiralis

Class: Amino-acid biosynthesis. Proteins placed by automatic annotation (unreviewed entries).

Sub-pathway: S-adenosyl-L-methionine from L-methionine
Step 1 of 1: methionine adenosyltransferase (EC 2.5.1.6). Genes: metK (OSSY52_14290, A0A7G1G475)
  L-methionine + ATP + H2O = S-adenosyl-L-methionine + phosphate + diphosphate [RHEA:21080]
